ADP-L-glycero-beta-D-manno-heptose biosynthesis in Desulfurobacterium atlanticum

Class: Nucleotide-sugar biosynthesis. Proteins placed by automatic annotation (unreviewed entries).

Sub-pathway: ADP-L-glycero-beta-D-manno-heptose from D-glycero-beta-D-manno-heptose 7-phosphate
Step 1 of 4: D-glycero-beta-D-manno-heptose-7-phosphate kinase (EC 2.7.1.167); D-glycero-beta-D-manno-heptose 1-phosphate adenylyltransferase (EC 2.7.7.70). Genes: hldE (SAMN06265340_101151, A0A238XR06)
  D-glycero-beta-D-manno-heptose 7-phosphate + ATP = D-glycero-beta-D-manno-heptose 1,7-bisphosphate + ADP + H(+) [RHEA:27473]
  D-glycero-beta-D-manno-heptose 1-phosphate + ATP + H(+) = ADP-D-glycero-beta-D-manno-heptose + diphosphate [RHEA:27465]
Step 4 of 4: ADP-glyceromanno-heptose 6-epimerase (EC 5.1.3.20). Genes: hldD (SAMN06265340_101150, A0A238XQ97)
  ADP-D-glycero-beta-D-manno-heptose = ADP-L-glycero-beta-D-manno-heptose [RHEA:17577]
